Alanine, aspartate and glutamate metabolism in unclassified Bacteroides (metagenomic species pangenome msp_1482)
Subsystem of Gut microbiome atlas model msp_1482, a genome-scale metabolic model of unclassified Bacteroides (metagenomic species pangenome msp_1482). It holds 14 reactions.
The model file names no subsystems; reactions are grouped by the subsystem or pathway that their identifiers have in BiGG, VMH, KEGG or MetaCyc, so a group may be only a fragment of its pathway.

1. 2-Oxoglutaramate amidohydrolase (rxn00200), EC 3.5.1.3
   H2O + 2-Oxoglutaramate -> NH3 + 2-Oxoglutarate  (cytosol)

2. L-Glutamate:NADP+ oxidoreductase (transaminating) (rxn00085), EC 1.4.1.13
   NADPH + 2-Oxoglutarate + L-Glutamine + H+ -> NADP + 2 L-Glutamate  (cytosol)

3. L-Glutamate:ammonia ligase (ADP-forming) (rxn00187), EC 6.3.1.2
   ATP + NH3 + L-Glutamate -> ADP + Phosphate + L-Glutamine + H+  (cytosol)

4. L-Glutamine amidohydrolase (rxn00189), EC 3.5.1.2, 3.5.1.38, 6.3.5.5
   H2O + L-Glutamine -> NH3 + L-Glutamate  (cytosol)

5. L-Glutamate 1-carboxy-lyase (rxn00194), EC 4.1.1.15, 4.1.1.19
   L-Glutamate + H+ -> CO2 + GABA  (cytosol)

6. 4-Aminobutanoate:2-oxoglutarate aminotransferase (rxn01204), EC 2.6.1.19
   2-Oxoglutarate + GABA <-> L-Glutamate + 4-Oxobutanoate  (cytosol)

7. L-Aspartate:2-oxoglutarate aminotransferase (rxn00260), EC 2.6.1.1
   2-Oxoglutarate + L-Aspartate <-> L-Glutamate + Oxaloacetate  (cytosol)

8. L-aspartate:L-glutamine amido-ligase (AMP-forming) (rxn00416), EC 6.3.5.4
   H2O + ATP + L-Aspartate + L-Glutamine -> PPi + AMP + L-Glutamate + L-Asparagine  (cytosol)

9. L-Glutamate:NADP+ oxidoreductase (deaminating) (rxn00184), EC 1.4.1.3, 1.4.1.4
   NADPH + NH3 + 2-Oxoglutarate + H+ -> H2O + NADP + L-Glutamate  (cytosol)

10. 2-Oxosuccinamate amidohydrolase (rxn00254), EC 3.5.1.3
   H2O + 2-Oxosuccinamate -> NH3 + Oxaloacetate  (cytosol)

11. L-Aspartic acid:oxygen oxidoreductase (deaminating) (rxn00262), EC 1.4.3.2, 1.4.3.16
   H2O + O2 + L-Aspartate -> NH3 + H2O2 + Oxaloacetate  (cytosol)

12. L-Aspartate ammonia-lyase (rxn00347), EC 3.5.1.38, 4.3.1.1
   L-Aspartate -> NH3 + Fumarate  (cytosol)

13. L-Citrulline:L-aspartate ligase (AMP-forming) (rxn01434), EC 6.3.4.5
   ATP + L-Aspartate + Citrulline <-> PPi + AMP + L-Argininosuccinate  (cytosol)

14. N-(L-Argininosuccinate) arginie-lyase (rxn00802), EC 4.3.2.1
   L-Argininosuccinate -> L-Arginine + Fumarate  (cytosol)